Riboflavin metabolism in Mycobacterium alsense DSM 45230
Subsystem of EMBL GEMs Mycobacterium alsense DSM 45230, a genome-scale metabolic model of Mycobacterium alsense DSM 45230. It holds 3 reactions and 4 genes.
The model file names no subsystems; reactions are grouped by the subsystem or pathway that their identifiers have in BiGG, VMH, KEGG or MetaCyc, so a group may be only a fragment of its pathway.

1. ACP1 FMN (ACP1_FMN), EC 3.1.3.2
   FMN + H2O → Phosphate + Riboflavin  (cytosol)
   Genes: WP_083139325.1

2. GTP cyclohydrolase II (GTPCII)
   GTP + 3 H2O → Formate + 2 H+ + Diphosphate + 2 5 Diamino 6 hydroxy 4 5 phosphoribosylamino pyrimidine  (cytosol)
   Genes: WP_083138160.1 or WP_083138914.1

3. Diaminohydroxyphosphoribosylaminopyrimidine deaminase (DHPPDA)
   H+ + H2O + 2 5 Diamino 6 hydroxy 4 5 phosphoribosylamino pyrimidine → 5-Amino-6-(5'-phosphoribosylamino)uracil + Ammonium  (cytosol)
   Genes: WP_083138918.1